fatty acid beta-oxidation (peroxisome, yeast) in Ectocarpus fasciculatus
Subsystem of 16bestgem Ectocarpus fasciculatus MALE, a genome-scale metabolic model of Ectocarpus fasciculatus. It holds 3 reactions and 15 genes.

1. 2,3,4-saturated fatty acyl-CoA synthetase
   a 2,3,4-saturated fatty acid + CoA + ATP => a 2,3,4-saturated fatty acyl CoA + diphosphate + AMP  (cytosol)
   Genes: (E_fasciculatus_M_contig206_6840_1) or (E_fasciculatus_M_contig19_5877_1) or (E_fasciculatus_M_contig206_6844_1) or (E_fasciculatus_M_contig206_6840_1 and E_fasciculatus_M_contig206_6844_1) or (E_fasciculatus_M_contig43_13001_1) or (E_fasciculatus_M_contig56_14845_1 and E_fasciculatus_M_contig56_14844_1) or (E_fasciculatus_M_contig13_2662_1)

2. acyl-CoA oxidase (octadecanoyl-CoA), peroxisomal
   a 2,3,4-saturated fatty acyl CoA + dioxygen => a (2E)-2-enoyl-CoA + hydrogen peroxide  (cytosol)
   Genes: (E_fasciculatus_M_contig84_18042_1) or (E_fasciculatus_M_contig45_13315_1) or (E_fasciculatus_M_contig8_17513_1) or (E_fasciculatus_M_contig8_17521_1)

3. 2-methylacetoacetyl-CoA thiolase [misleading]
   a 2,3,4-saturated 3-oxoacyl-CoA + CoA => a 2,3,4-saturated fatty acyl CoA + acetyl-CoA  (cytosol)
   Genes: (E_fasciculatus_M_contig253_8487_1) or (E_fasciculatus_M_contig8_17513_1) or (E_fasciculatus_M_contig123_2286_1) or (E_fasciculatus_M_contig2_6427_1) or (E_fasciculatus_M_contig171_5097_1)